Pyrimidine metabolism - Fulvivirga ligni
KEGG pathway flw00240
Organism: Fulvivirga ligni (Prokaryotes > Bacteria > Bacteroidota > Fulvivirga)
Projected from a reference pathway through KEGG orthologs, so not all of it need apply to this organism.
Class: Metabolism > Nucleotide metabolism

[Pyrimidine ribonucleotide biosynthesis, UMP => UDP/UTP,CDP/CTP (module M00052, complete in this genome)]
1) UMP <=> UDP. ATP + UMP <=> ADP + UDP (R00158, EC 2.7.4.22). Catalysed by uridylate kinase: pyrH (LVD16_06790).
2) UDP <=> UTP. ATP + UDP <=> ADP + UTP (R00156, EC 2.7.4.6). Catalysed by nucleoside-diphosphate kinase: LVD16_06305.
3) UTP => CTP. ATP + UTP + Ammonia <=> ADP + Orthophosphate + CTP (R00571, EC 6.3.4.2). Catalysed by CTP synthase: LVD16_19440. Alternatively: ATP + UTP + L-Glutamine + H2O <=> ADP + Orthophosphate + CTP + L-Glutamate (R00573, EC 6.3.4.2). Catalysed by CTP synthase: LVD16_19440.
4) CTP <=> CDP. ATP + CDP <=> ADP + CTP (R00570, EC 2.7.4.6). Catalysed by nucleoside-diphosphate kinase: LVD16_06305.

[Deoxyribonucleotide biosynthesis, ADP/GDP/CDP/UDP => dATP/dGTP/dCTP/dUTP (module M00053, complete in this genome)]
1) ADP => dADP. dADP + Thioredoxin disulfide + H2O <=> Thioredoxin + ADP (R02017, EC 1.17.4.1). Catalysed by ribonucleoside-diphosphate reductase alpha chain: LVD16_05060; ribonucleoside-diphosphate reductase beta chain: LVD16_05055.
2) dADP => dATP. ATP + dADP <=> ADP + dATP (R01137, EC 2.7.4.6). Catalysed by nucleoside-diphosphate kinase: LVD16_06305.
3) New starting compound: GDP => dGDP. dGDP + Thioredoxin disulfide + H2O <=> GDP + Thioredoxin (R02019, EC 1.17.4.1). Catalysed by ribonucleoside-diphosphate reductase alpha chain: LVD16_05060; ribonucleoside-diphosphate reductase beta chain: LVD16_05055.
4) dGDP => dGTP. ATP + dGDP <=> ADP + dGTP (R01857, EC 2.7.4.6). Catalysed by nucleoside-diphosphate kinase: LVD16_06305.
5) New starting compound: CDP => dCDP. dCDP + Thioredoxin disulfide + H2O <=> Thioredoxin + CDP (R02024, EC 1.17.4.1). Catalysed by ribonucleoside-diphosphate reductase alpha chain: LVD16_05060; ribonucleoside-diphosphate reductase beta chain: LVD16_05055.
6) dCDP <=> dCTP. ATP + dCDP <=> ADP + dCTP (R02326, EC 2.7.4.6). Catalysed by nucleoside-diphosphate kinase: LVD16_06305.
7) New starting compound: UDP => dUDP. dUDP + Thioredoxin disulfide + H2O <=> Thioredoxin + UDP (R02018, EC 1.17.4.1). Catalysed by ribonucleoside-diphosphate reductase alpha chain: LVD16_05060; ribonucleoside-diphosphate reductase beta chain: LVD16_05055.
8) dUDP <=> dUTP. ATP + dUDP <=> ADP + dUTP (R02331, EC 2.7.4.6). Catalysed by nucleoside-diphosphate kinase: LVD16_06305.

[De novo pyrimidine biosynthesis, glutamine (+ PRPP) => UMP (module M00051, partly present)]
1) L-Glutamine => Carbamoyl phosphate. 2 ATP + L-Glutamine + HCO3- + H2O <=> 2 ADP + Orthophosphate + L-Glutamate + Carbamoyl phosphate (R00575, EC 6.3.5.5). Catalysed by carbamoyl-phosphate synthase large subunit: carB (LVD16_06140); carbamoyl-phosphate synthase small subunit: carA (LVD16_07135).
2) Carbamoyl phosphate => N-Carbamoyl-L-aspartate. Carbamoyl phosphate + L-Aspartate <=> Orthophosphate + N-Carbamoyl-L-aspartate (R01397, EC 2.1.3.2). Catalysed by aspartate carbamoyltransferase catalytic subunit: LVD16_13180.
3) N-Carbamoyl-L-aspartate <=> (S)-Dihydroorotate. (S)-Dihydroorotate + H2O <=> N-Carbamoyl-L-aspartate (R01993, EC 3.5.2.3). Catalysed by dihydroorotase: LVD16_01525, LVD16_21105.
4) (S)-Dihydroorotate <=> Orotate. (S)-Dihydroorotate + Quinone <=> Orotate + Hydroquinone (R01868, EC 1.3.5.2). Catalysed by dihydroorotate dehydrogenase: LVD16_25655.
5) Orotate + 5-Phospho-alpha-D-ribose 1-diphosphate <=> Orotidine 5'-phosphate. Orotidine 5'-phosphate + Diphosphate <=> Orotate + 5-Phospho-alpha-D-ribose 1-diphosphate (R01870, EC 2.4.2.10). Catalysed by orotate phosphoribosyltransferase: pyrE (LVD16_08445).
6) Orotidine 5'-phosphate => UMP. Orotidine 5'-phosphate <=> UMP + CO2 (R00965, EC 4.1.1.23). Catalysed by orotidine-5'-phosphate decarboxylase: pyrF (LVD16_25605).

[Pyrimidine deoxyribonucleotide biosynthesis, UDP => dTTP (module M00938, partly present)]
1) UDP => dUDP. Reaction R02018 (LVD16_05060, LVD16_05055), as in step 7 of module M00053.
2) dUDP <=> dUTP. Reaction R02331 (LVD16_06305), as in step 8 of module M00053.
3) dUTP => dUMP. Reaction R02100. No gene is listed for this step.
4) dUMP => dTMP. dUMP + 5,10-Methylenetetrahydrofolate <=> Dihydrofolate + dTMP (R02101, EC 2.1.1.45). Catalysed by thymidylate synthase: thyA (LVD16_15475).
5) dTMP => dTDP. Reaction R02094. No gene is listed for this step.
6) dTDP <=> dTTP. ATP + dTDP <=> ADP + dTTP (R02093, EC 2.7.4.6). Catalysed by nucleoside-diphosphate kinase: LVD16_06305.

[Further reactions]
- 3-Oxopropanoate => 3-Hydroxypropanoate. 3-Hydroxypropanoate + NADP+ <=> 3-Oxopropanoate + NADPH + H+ (R09289, EC 1.1.1.-). Catalysed by 3-hydroxy acid dehydrogenase / malonic semialdehyde reductase: LVD16_07605.
- Uracil => UMP. UMP + Diphosphate <=> Uracil + 5-Phospho-alpha-D-ribose 1-diphosphate (R00966, EC 2.4.2.9). Catalysed by uracil phosphoribosyltransferase: upp (LVD16_01210); pyrimidine operon attenuation protein / uracil phosphoribosyltransferase: LVD16_01030, pyrR (LVD16_13175).
- UMP => Uridine. UMP + H2O <=> Uridine + Orthophosphate (R00963, EC 3.1.3.5). Catalysed by 5'-nucleotidase: LVD16_09320; 5'/3'-nucleotidase: surE (LVD16_10915).
- Uridine => UMP. ATP + Uridine <=> ADP + UMP (R00964, EC 2.7.1.48). Catalysed by uridine kinase: LVD16_03715, LVD16_06325.
- Uridine => UMP. UTP + Uridine <=> UDP + UMP (R00967). Catalysed by uridine kinase: LVD16_03715, LVD16_06325.
- Uridine => UMP. GTP + Uridine <=> GDP + UMP (R00968, EC 2.7.1.48). Catalysed by uridine kinase: LVD16_03715, LVD16_06325.
- Uridine => UMP. ITP + Uridine <=> IDP + UMP (R00970). Catalysed by uridine kinase: LVD16_03715, LVD16_06325.
- Uridine <=> Uracil. Uridine + Orthophosphate <=> Uracil + alpha-D-Ribose 1-phosphate (R01876, EC 2.4.2.3). Catalysed by uridine phosphorylase: LVD16_25585.
- Uridine => UMP. dGTP + Uridine <=> dGDP + UMP (R01880). Catalysed by uridine kinase: LVD16_03715, LVD16_06325.
- Uridine => UMP. dTTP + Uridine <=> dTDP + UMP (R02097). Catalysed by uridine kinase: LVD16_03715, LVD16_06325.
- Uridine => UMP. dCTP + Uridine <=> dCDP + UMP (R02327). Catalysed by uridine kinase: LVD16_03715, LVD16_06325.
- Uridine => UMP. dUTP + Uridine <=> dUDP + UMP (R02332). Catalysed by uridine kinase: LVD16_03715, LVD16_06325.
- dUMP => Deoxyuridine. dUMP + H2O <=> Deoxyuridine + Orthophosphate (R02102, EC 3.1.3.5). Catalysed by 5'-nucleotidase: LVD16_09320; 5'/3'-nucleotidase: surE.
- Deoxyuridine => dUMP. ATP + Deoxyuridine <=> ADP + dUMP (R02099, EC 2.7.1.21). Catalysed by thymidine kinase: LVD16_06855.
- Deoxyuridine <=> Uracil. Deoxyuridine + Orthophosphate <=> Uracil + 2-Deoxy-D-ribose 1-phosphate (R02484, EC 2.4.2.3). Catalysed by uridine phosphorylase: LVD16_25585.
- dTMP => Thymidine. dTMP + H2O <=> Thymidine + Orthophosphate (R01569, EC 3.1.3.5). Catalysed by 5'-nucleotidase: LVD16_09320; 5'/3'-nucleotidase: surE.
- Thymidine => dTMP. ATP + Thymidine <=> ADP + dTMP (R01567, EC 2.7.1.21). Catalysed by thymidine kinase: LVD16_06855.
- dTTP => dTMP. dTTP + H2O <=> dTMP + Diphosphate (R11323, EC 3.6.1.-). Catalysed by nucleoside triphosphate pyrophosphatase: LVD16_15515.
- UTP => UMP. UTP + H2O <=> UMP + Diphosphate (R00662, EC 3.6.1.-). Catalysed by nucleoside triphosphate pyrophosphatase: LVD16_15515.
- CTP => CMP. CTP + H2O <=> CMP + Diphosphate (R00515, EC 3.6.1.-). Catalysed by nucleoside triphosphate pyrophosphatase: LVD16_15515.
- Cytosine => Uracil. Cytosine + H2O <=> Uracil + Ammonia (R00974, EC 3.5.4.1). Catalysed by cytosine/creatinine deaminase: LVD16_09340.
- Cytidine => CMP. ATP + Cytidine <=> ADP + CMP (R00513, EC 2.7.1.48). Catalysed by uridine kinase: LVD16_03715, LVD16_06325.
- CMP => Cytidine. CMP + H2O <=> Cytidine + Orthophosphate (R00511, EC 3.1.3.5). Catalysed by 5'-nucleotidase: LVD16_09320; 5'/3'-nucleotidase: surE.
- Cytidine => CMP. UTP + Cytidine <=> UDP + CMP (R00516). Catalysed by uridine kinase: LVD16_03715, LVD16_06325.
- CMP <=> CDP. ATP + CMP <=> ADP + CDP (R00512, EC 2.7.4.25). Catalysed by CMP/dCMP kinase: cmk (LVD16_08290).
- dCMP => dUMP. dCMP + H2O <=> dUMP + Ammonia (R01663, EC 3.5.4.12). Catalysed by dCMP deaminase: LVD16_19025.
- dCMP => Deoxycytidine. dCMP + H2O <=> Deoxycytidine + Orthophosphate (R01664, EC 3.1.3.5). Catalysed by 5'-nucleotidase: LVD16_09320; 5'/3'-nucleotidase: surE.
- Deoxycytidine => dCMP. ATP + Deoxycytidine <=> ADP + dCMP (R01666, EC 2.7.1.74). Catalysed by deoxyadenosine/deoxycytidine kinase: LVD16_16595.
- dCMP <=> dCDP. ATP + dCMP <=> ADP + dCDP (R01665, EC 2.7.4.25). Catalysed by CMP/dCMP kinase: cmk.
- 2'-Deoxy-5-hydroxymethylcytidine-5'-diphosphate => 2'-Deoxy-5-hydroxymethylcytidine-5'-triphosphate. 2'-Deoxy-5-hydroxymethylcytidine-5'-diphosphate + ATP <=> 2'-Deoxy-5-hydroxymethylcytidine-5'-triphosphate + ADP (R00139, EC 2.7.4.6). Catalysed by nucleoside-diphosphate kinase: LVD16_06305.
- Deoxycytidine => Deoxyuridine. Deoxycytidine + H2O <=> Deoxyuridine + Ammonia (R02485, EC 3.5.4.5). Catalysed by cytidine deaminase: cdd (LVD16_07665).
- Cytidine => CMP. GTP + Cytidine <=> GDP + CMP (R00517, EC 2.7.1.48). Catalysed by uridine kinase: LVD16_03715, LVD16_06325.
- Cytidine => CMP. dATP + Cytidine <=> dADP + CMP (R01548). Catalysed by uridine kinase: LVD16_03715, LVD16_06325.
- Cytidine => Uridine. Cytidine + H2O <=> Uridine + Ammonia (R01878, EC 3.5.4.5). Catalysed by cytidine deaminase: cdd.
- Cytidine => CMP. dGTP + Cytidine <=> dGDP + CMP (R02091). Catalysed by uridine kinase: LVD16_03715, LVD16_06325.
- Cytidine => CMP. dCTP + Cytidine <=> dCDP + CMP (R02371). Catalysed by uridine kinase: LVD16_03715, LVD16_06325.
- Cytidine => CMP. dUTP + Cytidine <=> dUDP + CMP (R02372). Catalysed by uridine kinase: LVD16_03715, LVD16_06325.
- 5-Methylcytosine => Thymine. 5-Methylcytosine + H2O <=> Thymine + Ammonia (R01411, EC 3.5.4.1). Catalysed by cytosine/creatinine deaminase: LVD16_09340.
- 3'-UMP => Uridine. 3'-UMP + H2O <=> Uridine + Orthophosphate (R01877, EC 3.1.3.6). Catalysed by 5'/3'-nucleotidase: surE.
- 3'-CMP => Cytidine. 3'-CMP + H2O <=> Cytidine + Orthophosphate (R02370, EC 3.1.3.6). Catalysed by 5'/3'-nucleotidase: surE.

[Modules complete in this genome]
- Pyrimidine ribonucleotide biosynthesis, UMP => UDP/UTP,CDP/CTP (M00052)
- Deoxyribonucleotide biosynthesis, ADP/GDP/CDP/UDP => dATP/dGTP/dCTP/dUTP (M00053)
